L-methionine biosynthesis via de novo pathway in Novosphingobium aromaticivorans DSM 12444

Class: Amino-acid biosynthesis. Proteins placed by automatic annotation (unreviewed entries).

Sub-pathway: L-homocysteine from O-succinyl-L-homoserine
Step 1 of 1. Genes: metZ (Saro_2665, Q2G4X2)
  O-succinyl-L-homoserine + hydrogen sulfide = L-homocysteine + succinate [RHEA:27826]

Sub-pathway: L-homoserine from L-aspartate
Step 1 of 3: aspartate kinase (EC 2.7.2.4). Genes: Saro_3304 (Q2G334)
  L-aspartate + ATP = 4-phospho-L-aspartate + ADP [RHEA:23776]
Step 2 of 3: aspartate-semialdehyde dehydrogenase (EC 1.2.1.11). Genes: asd (Saro_1410, Q2G8G9)
  L-aspartate 4-semialdehyde + phosphate + NADP(+) = 4-phospho-L-aspartate + NADPH + H(+) [RHEA:24284]

Sub-pathway: L-methionine from L-homocysteine (MetH route)
Step 1 of 1: methionine synthase (EC 2.1.1.13). Genes: Saro_3206 (Q2G3D2)
  (6S)-5-methyl-5,6,7,8-tetrahydrofolate + L-homocysteine = (6S)-5,6,7,8-tetrahydrofolate + L-methionine [RHEA:11172]

Not placed at a step:
Other members. Genes: Saro_0019 (Q2GCE2)
